A KEGG organism pathway
Organism: Halalkaliarchaeum sp. AArc-CO (Prokaryotes > Archaea > Methanobacteriota > Halalkaliarchaeum)
Derived from the reference map by orthology, which does not show that the pathway is active here.

Reactions:
- 3-Oxoadipyl-CoA => Succinyl-CoA + Acetyl-CoA. Succinyl-CoA + Acetyl-CoA <=> CoA + 3-Oxoadipyl-CoA (R00829, EC 2.3.1.16). Catalysed by acetyl-CoA acyltransferase: paaJ3 (AArcCO_2238).
- 3-Oxopimeloyl-CoA => Glutaryl-CoA. 3-Oxopimeloyl-CoA + CoA <=> Glutaryl-CoA + Acetyl-CoA (R05586, EC 2.3.1.16). Catalysed by acetyl-CoA acyltransferase: paaJ3.
- Glutaryl-CoA => Crotonoyl-CoA. Glutaryl-CoA + Electron-transferring flavoprotein <=> Crotonoyl-CoA + Reduced electron-transferring flavoprotein + CO2 (R02488, EC 1.3.8.6). Catalysed by glutaryl-CoA dehydrogenase: caiA (AArcCO_0293).
- (S)-3-Hydroxybutanoyl-CoA => Acetoacetyl-CoA. (S)-3-Hydroxybutanoyl-CoA + NADP+ <=> Acetoacetyl-CoA + NADPH + H+ (R01976, EC 1.1.1.157). Catalysed by 3-hydroxybutyryl-CoA dehydrogenase: fadB2 (AArcCO_2138).
- Acetoacetyl-CoA => Acetyl-CoA. 2 Acetyl-CoA <=> CoA + Acetoacetyl-CoA (R00238, EC 2.3.1.16, 2.3.1.9). Catalysed by acetyl-CoA C-acetyltransferase: paaJ (AArcCO_1644), paaJ2 (AArcCO_2135); acetyl-CoA acyltransferase: paaJ3.

Name of this pathway: Benzoate degradation - Halalkaliarchaeum sp. AArc-CO
KEGG pathway haaa00362
Class: Metabolism > Xenobiotics biodegradation and metabolism
